Thiamine biosynthesis in Marinomonas algicola SM1966

Genome GCF_014805825.1 (Gammaproteobacteria); 8 of 11 orthologous groups present.

- ThiC, 4-amino-2-methyl-5-hydroxymethylpyrimidine (HMP) synthase ThiC (COG0422; EC 4.1.99.17): IEZ33_RS06830 (WP_191602943.1, 683 aa)
- ThiD, Hydroxymethylpyrimidine/phosphomethylpyrimidine kinase (COG0351; EC 2.7.1.49;EC 2.7.4.7): IEZ33_RS06835 (WP_191602944.1, 538 aa)
- ThiS, Sulfur carrier protein ThiS (COG2104): IEZ33_RS06840 (WP_191602945.1, 66 aa)
- ThiE, Thiamine monophosphate synthase (COG0352; EC 2.5.1.3): IEZ33_RS06835 (WP_191602944.1, 538 aa)
- ThiI, Adenylyl- and sulfurtransferase ThiI (COG0301; EC 2.8.1.4): IEZ33_RS01945 (WP_191602058.1, 483 aa)
- ThiG, Thiazole synthase ThiGH, ThiG subunit (COG2022; EC 2.8.1.10): IEZ33_RS06845 (WP_191602946.1, 263 aa)
- ThiH, 2-iminoacetate synthase ThiH (COG1060; EC 4.1.99.19): IEZ33_RS06850 (WP_240009657.1, 395 aa), IEZ33_RS17085 (WP_191601215.1, 422 aa), IEZ33_RS17090 (WP_191601216.1, 380 aa)
- ThiL, Thiamine monophosphate kinase (COG0611; EC 2.7.4.16): IEZ33_RS02250 (WP_191602114.1, 316 aa)
Not found in this genome: ThiM (COG2145), ThiN (COG1564), ThiR (COG1992)
